EMBL GEMs Acetobacter pasteurianus subsp ascendens LMG 1590: Fatty Acid Metabolism
Organism: Acetobacter pasteurianus subsp ascendens LMG 1590
3 reactions and 1 gene.
The model file names no subsystems; reactions are grouped by the subsystem or pathway that their identifiers have in BiGG, VMH, KEGG or MetaCyc, so a group may be only a fragment of its pathway.

- ATP + 9 Coenzyme A + 7 Flavin adenine dinucleotide oxidized + 8 H2O + 8 Nicotinamide adenine dinucleotide + Octadecenoate (n-C18:1) => 9 Acetyl-CoA + AMP + 7 Flavin adenine dinucleotide reduced + 8 H+ + 8 Nicotinamide adenine dinucleotide - reduced + Diphosphate in the cytosol. FAO10, no gene assigned.
- ATP + 9 Coenzyme A + 8 Flavin adenine dinucleotide oxidized + 8 H2O + 8 Nicotinamide adenine dinucleotide + Octadecanoate (n-C18:0) => 9 Acetyl-CoA + AMP + 8 Flavin adenine dinucleotide reduced + 8 H+ + 8 Nicotinamide adenine dinucleotide - reduced + Diphosphate in the cytosol. Fatty acid oxidation (octadecanoate), no gene assigned.
- H2O + Phosphatidyl 1D myo inositol => 1,2-Diacyl-sn-glycerol (dihexadecanoyl, n-C16:0) + H+ + 1D-myo-Inositol 1-phosphate in the cytosol. PLCD, encoded by WP_070323209.1.